Lipoic acid metabolism - Rickettsia lanei HLP 7421
KEGG pathway rld00785
Organism: Rickettsia lanei HLP 7421
Projected from a reference pathway through KEGG orthologs, so not all of it need apply to this organism.
Only part of this genome's gene assignments is listed here.
Class: Metabolism > Metabolism of cofactors and vitamins

## Reactions
- Enzyme N6-(dihydrolipoyl)lysine <=> Enzyme N6-(lipoyl)lysine. Enzyme N6-(dihydrolipoyl)lysine + NAD+ <=> Enzyme N6-(lipoyl)lysine + NADH + H+ (R07618, EC 1.8.1.4). Catalysed by dihydrolipoyl dehydrogenase: lpdA (ACHBLB_01735), lpdA (ACHBLB_06735).
- Dihydrolipoylprotein <=> Lipoylprotein. Dihydrolipoylprotein + NAD+ <=> Lipoylprotein + NADH + H+ (R03815, EC 1.8.1.4). Catalysed by dihydrolipoyl dehydrogenase: lpdA.
